# Escherichia coli GF3-3

Carbohydrate-active enzymes of this genome, by CAZy family (locus or protein name [GenBank protein]).
Taxonomy ID: 562
Lineage: cellular organisms; Bacteria; Pseudomonadati; Pseudomonadota; Gammaproteobacteria; Enterobacterales; Enterobacteriaceae; Escherichia
Glycoside Hydrolases (GH) in 45 proteins; GlycosylTransferases (GT) in 39 proteins; Carbohydrate Esterases (CE) in 5 proteins; Carbohydrate-Binding Modules (CBM) in 8 proteins

GH1
  HLY12_05060 (AscB) [QJU28958.1]
  HLY12_10825 [QJU30013.1]
  HLY12_04035 (BglA) [QJU28766.1]
GH2
  HLY12_16790 (LacZ) [QJU31103.1]
  HLY12_03080 (EbgA) [QJU28589.1]
  HLY12_10280 (UidA) [QJU29915.1]
GH3
  HLY12_07825 (BglX) [QJU29468.1]
  HLY12_12820 (NagZ) [QJU30369.1]
GH4
  HLY12_20010 (MelA) [QJU31694.1]
  HLY12_09680 (CelF) [QJU29804.1]
  HLY12_00080 [QJU28020.1]
GH8
  HLY12_00880 (BcsZ) [QJU28170.1]
GH13
  HLY12_19395 (TreC) [QJU31582.1]
  HLY12_11845 (YcjM) [QJU30194.1]
  HLY12_08740 (AmyA) [QJU29629.1]
  HLY12_00655 (MalS) [QJU28129.1]
GH23
  HLY12_12485 (EmtA) [QJU30306.1]
  HLY12_03695 (MltC) [QJU32096.1]
  HLY12_18725 (SltY) [QJU31457.1]
  HLY12_05750 (MltF) [QJU29076.1]
GH23+CBM50+CBM50
  HLY12_17615 (MltD) [QJU31253.1]
GH24
  HLY12_10615 (RrrD) [QJU29972.1]
GH25
  HLY12_07985 [QJU29496.1]
GH31
  HLY12_21250 (YihQ) [QJU31920.1]
  HLY12_00275 (YicI) [QJU28056.1]
GH32
  HLY12_06760 [QJU29266.1]
GH37
  HLY12_12435 (TreA) [QJU30297.1]
  HLY12_00940 (TreF) [QJU28182.1]
GH63
  HLY12_03060 (YgjK) [QJU28585.1]
GH65
  HLY12_11810 (YcjT) [QJU30187.1]
GH73
  HLY12_12945 (FlgJ) [QJU30394.1]
GH77
  HLY12_01530 (MalQ) [QJU28295.1]
GH102
  HLY12_04550 (MltA) [QJU28859.1]
GH103
  HLY12_05135 (MltB) [QJU28972.1]
GH104
  HLY12_17290 [QJU31196.1]
GH127
  HLY12_00625 [QJU28124.1]
GH186
  HLY12_13105 (MdoG) [QJU32192.1]
  HLY12_11430 (OpgD) [QJU30116.1]
GHnc
  HLY12_04350 [QJU28823.1]
  HLY12_00660 [QJU28130.1]
  HLY12_12870 (YceG) [QJU30379.1]
GT2
  HLY12_07245 (ArnC) [QJU29360.1]
  HLY12_08210 (WcaE) [QJU29537.1]
  HLY12_08320 [QJU29558.1]
  HLY12_08190 (WcaA) [QJU29533.1]
  HLY12_13340 (PgaC) [QJU30467.1]
  HLY12_13100 (MdoH) [QJU30424.1]
  HLY12_00465 (WaaH) [QJU28092.1]
  HLY12_00870 (BcsA) [QJU28168.1]
GT4
  HLY12_08235 (WcaI) [QJU29541.1]
  HLY12_08325 [QJU29559.1]
  HLY12_08200 (WcaC) [QJU29535.1]
  HLY12_08265 (WcaL) [QJU29547.1]
  HLY12_00425 [QJU28084.1]
  HLY12_00400 [QJU28079.1]
GT5
  HLY12_01470 (GlgA) [QJU28283.1]
GT8
  HLY12_00420 [QJU28083.1]
  HLY12_00410 (WaaO) [QJU28081.1]
GT9
  HLY12_00440 (RfaF) [QJU28087.1]
  HLY12_00435 (RfaC) [QJU28086.1]
  HLY12_00395 (RfaQ) [QJU28078.1]
GT19
  HLY12_17765 (LpxB) [QJU31276.1]
GT20
  HLY12_08900 (OtsA) [QJU29656.1]
GT26
  HLY12_21655 (RffM) [QJU31990.1]
GT28
  HLY12_18210 (MurG) [QJU31362.1]
GT30
  HLY12_00390 (WaaA) [QJU28077.1]
GT35
  HLY12_01475 (GlgP) [QJU28284.1]
  HLY12_01525 (MalP) [QJU28294.1]
GT51
  HLY12_05950 (PbpC) [QJU29115.1]
  HLY12_02440 (MtgA) [QJU28467.1]
  HLY12_17925 (MrcB) [QJU31306.1]
  HLY12_01630 (MrcA) [QJU28315.1]
GT56
  HLY12_21665 (RffT) [QJU31992.1]
GT83
  HLY12_07230 (ArnT) [QJU29357.1]
GT119
  HLY12_18215 (FtsW) [QJU31363.1]
  HLY12_15490 (MrdB) [QJU30854.1]
GT120
  HLY12_21660 (WzyE) [QJU31991.1]
GT121
  HLY12_00430 (RfaL) [QJU28085.1]
GT122
  HLY12_08315 (WzY) [QJU29557.1]
GTnc
  HLY12_15825 (NrfB) [QJU30919.1]
CE4+GH153
  HLY12_13335 (PgaB) [QJU30466.1]
CE8
  HLY12_14815 [QJU30741.1]
CE9
  HLY12_02800 (NagA) [QJU28535.1]
  HLY12_15320 (NagA) [QJU30829.1]
CE11
  HLY12_18180 (LpxC) [QJU31356.1]
CBM34+GH13
  HLY12_16515 (MalZ) [QJU31052.1]
CBM48+GH13
  HLY12_01460 (GlgX) [QJU28281.1]
  HLY12_01455 (GlgB) [QJU28280.1]
CBM50
  HLY12_09095 (MepM) [QJU29693.1]
  HLY12_04220 [QJU28800.1]
  HLY12_04905 (NlpD) [QJU28927.1]
  HLY12_05315 (KbP) [QJU29002.1]